# Protein homeostasis > proteolysis > protease inhibitor activities > Kunitz protease inhibitor

Organism: Secale cereale
Source: MapMan bin assignment (PLAZA 5.0)

Genes assigned to this bin (5):
GWHGASIY004250 GWHGASIY009747 GWHGASIY004251 GWHGASIY004270 GWHGASIY009749

Identifier: 19.4.6.2
Parent bin: Protein homeostasis > proteolysis > protease inhibitor activities
